D-ribose degradation in Colletotrichum sublineola

Class: Carbohydrate metabolism. Proteins placed by automatic annotation (unreviewed entries).

Sub-pathway: D-ribose 5-phosphate from beta-D-ribopyranose
Step 2 of 2: ribokinase (EC 2.7.1.15). Genes: CSUB01_03450 (A0A066XGK6)
  D-ribose + ATP = D-ribose 5-phosphate + ADP + H(+) [RHEA:13697]
